Base excision repair - Borreliella mayonii
KEGG pathway bmay03410
Organism: Borreliella mayonii (Prokaryotes > Bacteria > Spirochaetota > Borreliella)
Genes are placed on KEGG's reference pathway by orthology. The organism may not use every step.
Class: Genetic Information Processing > Replication and repair

Base excision repair (BER) is the predominant DNA damage repair pathway for the processing of small base lesions, derived from oxidation and alkylation damages. BER is normally defined as DNA repair initiated by lesion-specific DNA glycosylases and completed by either of the two sub-pathways: short-patch BER where only one nucleotide is replaced and long-patch BER where 2-13 nucleotides are replaced. Each sub-pathway of BER relies on the formation of protein complexes that assemble at the site of the DNA lesion and facilitate repair in a coordinated fashion. This process of complex formation appears to provide an increase in specificity and efficiency to the BER pathway, thereby facilitating the maintenance of genome integrity by preventing the accumulation of highly toxic repair intermediates.

Genes
A7X70_03760: endonuclease III [K10773; EC 3.2.2.-, 4.2.99.18]
A7X70_00265: uracil-DNA glycosylase [K03648; EC 3.2.2.27]
A7X70_02100: 3-methyladenine DNA glycosylase [K03652; EC 3.2.2.21]
A7X70_00070: hypothetical protein [K21929; EC 3.2.2.27]
A7X70_02650: exodeoxyribonuclease III [K01142; EC 3.1.11.2]
A7X70_02730: DNA polymerase I [K02335; EC 2.7.7.7]
A7X70_01265: single-stranded-DNA-specific exonuclease RecJ [K07462; EC 3.1.-.-]
A7X70_02750: DNA ligase (NAD(+)) LigA [K01972; EC 6.5.1.2]
